Organism: Asparagus officinalis
Source: MapMan bin assignment (PLAZA 5.0)

Genes assigned to this bin (1):
- evm.TU.AsparagusV1_01.3337.V1.1

MapMan bin: Protein biosynthesis > ribosome biogenesis > rRNA biosynthesis > ITS1 rRNA removal > assembly factor (BRX1)
Identifier: 17.1.1.8.1
Parent bin: Protein biosynthesis > ribosome biogenesis > rRNA biosynthesis > ITS1 rRNA removal
